# RNA processing > RNA 3'-end processing > mRNA polyadenylation > Cleavage and Polyadenylation Specificity Factor (CPSF) complex > ubiquitin ligase component PQT3/MPE1

Organism: Elaeis guineensis
Source: MapMan bin assignment (PLAZA 5.0)

Genes assigned to this bin (3):
- p5.00_sc00041_p0034
- p5.00_sc00217_p0013
- p5.00_sc11299_p0001

Identifier: 16.3.1.2.8
Parent bin: RNA processing > RNA 3'-end processing > mRNA polyadenylation > Cleavage and Polyadenylation Specificity Factor (CPSF) complex
